B6T8G1
Organism: Zea mays

Ligands in cell-cell communication lists:
A0A3L6DUG9: listed by PlantPhoneDB; from orthologs
B4FV48: listed by PlantPhoneDB; from orthologs
B6T883: listed by PlantPhoneDB; from orthologs
cc4: listed by PlantPhoneDB; from orthologs